MapMan bin: Cytoskeleton organisation > microtubular network > microtubule dynamics > microtubule (MT) plus-end-tracking > MT plus-end-tracking protein (GPT)
Species: Chenopodium quinoa
Database: MapMan bin assignment (MapMan store resource 546)
Identifier: 20.1.5.1.2
Parent bin: Cytoskeleton organisation > microtubular network > microtubule dynamics > microtubule (MT) plus-end-tracking

Genes assigned to this bin (2):
- aur62042920-ra
- aur62040021-ra
